# Valine, leucine and isoleucine biosynthesis - Macaca mulatta (rhesus monkey)
KEGG pathway mcc00290
Organism: Macaca mulatta (rhesus monkey) (Eukaryotes > Animals > Mammals > Primates)
The steps and any description are KEGG's general ones. This genome's genes are matched to them by orthology.
Class: Metabolism > Amino acid metabolism

[Reactions]
3-Methyl-2-oxobutanoic acid => L-Valine. L-Valine + 2-Oxoglutarate <=> 3-Methyl-2-oxobutanoic acid + L-Glutamate (R01214, EC 2.6.1.42). Catalysed by branched-chain amino acid aminotransferase: BCAT1 (707321), BCAT2 (718305).
(S)-3-Methyl-2-oxopentanoic acid => L-Isoleucine. L-Isoleucine + 2-Oxoglutarate <=> (S)-3-Methyl-2-oxopentanoic acid + L-Glutamate (R02199, EC 2.6.1.42). Catalysed by branched-chain amino acid aminotransferase: BCAT1, BCAT2.
L-Threonine => 2-Oxobutanoate. L-Threonine <=> 2-Oxobutanoate + Ammonia (R00996, EC 4.3.1.19). Catalysed by L-serine/L-threonine ammonia-lyase: SDS (713285), SDSL (714721).
L-Leucine <=> 4-Methyl-2-oxopentanoate. L-Leucine + 2-Oxoglutarate <=> 4-Methyl-2-oxopentanoate + L-Glutamate (R01090, EC 2.6.1.42). Catalysed by branched-chain amino acid aminotransferase: BCAT1, BCAT2.
